Organism: Oryza brachyantha
Source: MapMan bin assignment (PLAZA 5.0)

Genes assigned to this bin (1):
- LOC102718296 (NADH dehydrogenase [ubiquinone] iron-sulfur protein 5-B)

MapMan bin: Cellular respiration > oxidative phosphorylation > NADH dehydrogenase complex > non-core modules > component NduFS5
Identifier: 2.4.1.4.4
Parent bin: Cellular respiration > oxidative phosphorylation > NADH dehydrogenase complex > non-core modules
